Organism: Lotus japonicus
Source: MapMan bin assignment (PLAZA 5.0)

Genes assigned to this bin (12):
Lj1g0007754, Lj1g0013779, Lj2g0025102, Lj3g0008077, Lj3g0015772, Lj5g0024898, Lj6g0004825, Lj6g0010078, Lj6g0011587, Lj6g0015630, Lj6g0016149, Lj6g0021125

MapMan bin: Phytohormone action > gibberellin > biosynthesis > ent-kaurene oxidase
Identifier: 11.6.1.3
Parent bin: Phytohormone action > gibberellin > biosynthesis
